Organism: Rattus norvegicus (translated from human by orthology)
Evidence: text mining, prediction, high-throughput screens or automatic expansion of pathway diagrams; not curated as such by hand

Text-mined or predicted regulation:
1. Transcription factors without a cited paper, each regulates transcription of [this gene product]: A0A8I5ZMQ8, Egr1, Esr1, Foxa1, Gata3, Mitf, Runx1, Tfap2c [PAZAR, DoRothEA confidence D]; Suz12 [ENCODE-proximal]

Target: A6I5Q4
Identifier: A6I5Q4